LOC107433255 targets
Ziziphus jujuba, PlantRegMap

Product: calmodulin-binding transcription activator 5
Method: promoter motif matches that lie in conserved elements or pass the FunTFBS conservation filter

Targets with a functional binding site (FunTFBS) (13):
LOC107405028 LOC107412816 LOC107414965 LOC107419529 LOC107419806 LOC107426462 LOC107427870 LOC107428588 LOC107428589 LOC107428959 LOC107430554 LOC107434250 LOC107434918

Targets with a motif in a conserved element (188):
LOC107403527, LOC107403644, LOC107404055, LOC107404317, LOC107404526, LOC107404545, LOC107404611, LOC107404626, LOC107404791, LOC107404829, LOC107405059, LOC107405168, LOC107405396, LOC107405519, LOC107406039, LOC107407099, LOC107407268, LOC107407359, LOC107407389, LOC107407546, LOC107410565, LOC107410831, LOC107410845, LOC107410901, LOC107410906,
LOC107411033, LOC107411065, LOC107411068, LOC107411277, LOC107411282, LOC107411283, LOC107411481, LOC107411496, LOC107411541, LOC107411557, LOC107411895, LOC107412081, LOC107412160, LOC107412177, LOC107412196, LOC107412480, LOC107413096, LOC107413142, LOC107413162, LOC107413173, LOC107413423, LOC107413444, LOC107413628, LOC107413708, LOC107413849,
LOC107413917, LOC107414051, LOC107414178, LOC107414281, LOC107414403, LOC107414472, LOC107414546, LOC107414992, LOC107415036, LOC107415292, LOC107415321, LOC107415974, LOC107416039, LOC107416542, LOC107416613, LOC107416999, LOC107417127, LOC107417130, LOC107417186, LOC107417222, LOC107417227, LOC107417437, LOC107417781, LOC107417837, LOC107418064,
LOC107418172, LOC107418699, LOC107418723, LOC107418824, LOC107419797, LOC107419818, LOC107419936, LOC107420070, LOC107420091, LOC107420356, LOC107420419, LOC107420489, LOC107420499, LOC107420650, LOC107420729, LOC107420741, LOC107420754, LOC107421042, LOC107421052, LOC107421184, LOC107421309, LOC107421394, LOC107421452, LOC107421586, LOC107421684,
LOC107421726, LOC107421995, LOC107422327, LOC107422494, LOC107422671, LOC107422799, LOC107423261, LOC107423790, LOC107424125, LOC107424215, LOC107424567, LOC107424630, LOC107424715, LOC107424716, LOC107424887, LOC107424930, LOC107425001, LOC107425379, LOC107425417, LOC107425593, LOC107425932, LOC107425961, LOC107426059, LOC107426109, LOC107426264,
LOC107426301, LOC107426327, LOC107426702, LOC107426725, LOC107426793, LOC107426919, LOC107426985, LOC107427464, LOC107427583, LOC107427847, LOC107427998, LOC107428598, LOC107428837, LOC107429029, LOC107429040, LOC107429073, LOC107429274, LOC107429383, LOC107429458, LOC107429829, LOC107430055, LOC107430234, LOC107430240, LOC107430252, LOC107430322,
LOC107430651, LOC107430655, LOC107430881, LOC107431075, LOC107431281, LOC107431359, LOC107431459, LOC107431549, LOC107432283, LOC107432292, LOC107432628, LOC107433035, LOC107433104, LOC107433249, LOC107433314, LOC107433583, LOC107433587, LOC107433876, LOC107433948, LOC107434592, LOC107434665, LOC107434747, LOC107434821, LOC107434878, LOC107434912,
LOC107434917, LOC107435244, LOC107435434, LOC107435819, TRNAD-GUC, TRNAE-CUC, TRNAG-CCC, TRNAG-GCC, TRNAL-CAA, TRNAM-CAU, TRNAN-GUU, TRNAS-GCU, TRNAW-CCA
